Efferocytosis - Diaphorobacter limosus
KEGG pathway dls04148
Organism: Diaphorobacter limosus (Prokaryotes > Bacteria > Betaproteobacteria > Diaphorobacter)
The steps and any description are KEGG's general ones. This genome's genes are matched to them by orthology.
Class: Cellular Processes > Transport and catabolism

[Genes]
- rocF (P4826_11450): (GenBank) arginase [K01476; EC 3.5.3.1]
- petA (P4826_16835): (GenBank) ubiquinol-cytochrome c reductase iron-sulfur subunit [K00411; EC 7.1.1.8]
